Organism: Novosphingobium malaysiense. Proteins placed by automatic annotation (unreviewed entries).

Sub-pathway: L-ectoine from L-aspartate 4-semialdehyde
Step 1 of 3: diaminobutyrate--2-oxoglutarate transaminase (EC 2.6.1.76). Genes: LK12_07315 (A0A0B1ZPR1)
  L-2,4-diaminobutanoate + 2-oxoglutarate = L-aspartate 4-semialdehyde + L-glutamate [RHEA:11160]
Step 2 of 3: diaminobutyrate acetyltransferase (EC 2.3.1.178). Genes: ectA (LK12_07320, A0A0B1ZTF7)
  L-2,4-diaminobutanoate + acetyl-CoA = (2S)-4-acetamido-2-aminobutanoate + CoA + H(+) [RHEA:16901]
Step 3 of 3: ectoine synthase (EC 4.2.1.108). Genes: ectC (LK12_07310, A0A0B1ZN54)
  (2S)-4-acetamido-2-aminobutanoate = L-ectoine + H2O [RHEA:17281]

Pathway: ectoine biosynthesis (amine and polyamine biosynthesis) in Novosphingobium malaysiense.
